Organism: Bos grunniens. Proteins placed by automatic annotation (unreviewed entries).

Member: protein-synthesizing GTPase (EC 3.6.5.3). Genes: GFM1 (A0A8B9XKZ5)
  GTP + H2O = GDP + phosphate + H(+) [RHEA:19669]

Pathway: polypeptide chain elongation (protein biosynthesis) in Bos grunniens.
